Galactose metabolism - Arachidicoccus ginsenosidivorans
KEGG pathway agi00052
Organism: Arachidicoccus ginsenosidivorans (Prokaryotes > Bacteria > Bacteroidota > Arachidicoccus)
The steps and any description are KEGG's general ones. This genome's genes are matched to them by orthology.
Class: Metabolism > Carbohydrate metabolism

[Galactose degradation, Leloir pathway, galactose => alpha-D-glucose-1P (module M00632, partly present)]
(1) D-Galactose <=> alpha-D-Galactose (R10619, EC 5.1.3.3). Catalysed by aldose 1-epimerase: FSB73_05660, FSB73_07220, FSB73_08765, FSB73_09270.
(2) alpha-D-Galactose => alpha-D-Galactose 1-phosphate. ATP + alpha-D-Galactose <=> ADP + alpha-D-Galactose 1-phosphate (R01092, EC 2.7.1.6). Catalysed by galactokinase: FSB73_14070.
(3) alpha-D-Galactose 1-phosphate + UDP-glucose <=> UDP-alpha-D-galactose + D-Glucose 1-phosphate. Reaction R00955. No gene is listed for this step.
(4) UDP-alpha-D-galactose <=> UDP-glucose. Reaction R00291. No gene is listed for this step.

[Further reactions]
* D-Tagatose 6-phosphate <=> D-Tagatose 1,6-bisphosphate. D-Tagatose 6-phosphate + ATP <=> D-Tagatose 1,6-bisphosphate + ADP (R03236, EC 2.7.1.11). Catalysed by 6-phosphofructokinase 1: pfkA (FSB73_14100).
* D-Tagatose 6-phosphate <=> D-Tagatose 1,6-bisphosphate. CTP + D-Tagatose 6-phosphate <=> CDP + D-Tagatose 1,6-bisphosphate (R03237, EC 2.7.1.11). Catalysed by 6-phosphofructokinase 1: pfkA.
* D-Tagatose 6-phosphate <=> D-Tagatose 1,6-bisphosphate. UTP + D-Tagatose 6-phosphate <=> UDP + D-Tagatose 1,6-bisphosphate (R03238, EC 2.7.1.11). Catalysed by 6-phosphofructokinase 1: pfkA.
* D-Tagatose 6-phosphate <=> D-Tagatose 1,6-bisphosphate. ITP + D-Tagatose 6-phosphate <=> IDP + D-Tagatose 1,6-bisphosphate (R03239, EC 2.7.1.11). Catalysed by 6-phosphofructokinase 1: pfkA.
* Lactose => alpha-D-Glucose + D-Galactose. Lactose + H2O <=> alpha-D-Glucose + D-Galactose (R01678, EC 3.2.1.23). Catalysed by beta-galactosidase: FSB73_19040, FSB73_21110, FSB73_21160, FSB73_00115, FSB73_02900, FSB73_03005, FSB73_03015, FSB73_09880, FSB73_09645, FSB73_10965, FSB73_11960, FSB73_11010, FSB73_09650, FSB73_03135.
* alpha-D-Glucose <=> alpha-D-Glucose 6-phosphate. ATP + alpha-D-Glucose <=> ADP + alpha-D-Glucose 6-phosphate (R01786, EC 2.7.1.2). Catalysed by glucokinase: FSB73_14795, FSB73_19965.
* Galactan => D-Galactose. Galactan + H2O <=> D-Galactose + Galactan (R01105, EC 3.2.1.23). Catalysed by beta-galactosidase: FSB73_19040, FSB73_21110, FSB73_21160, FSB73_00115, FSB73_02900, FSB73_03005, FSB73_03015, FSB73_09880, FSB73_09645, FSB73_10965, FSB73_11960, FSB73_11010, FSB73_09650, FSB73_03135; beta-galactosidase: FSB73_08485, FSB73_10955.
* alpha-D-Galactosyl-(1->3)-1D-myo-inositol <=> D-Galactose + myo-Inositol. alpha-D-Galactosyl-(1->3)-1D-myo-inositol + H2O <=> myo-Inositol + D-Galactose (R01194, EC 3.2.1.22). Catalysed by alpha-galactosidase: FSB73_07195, FSB73_21245, FSB73_22740, FSB73_07210, FSB73_08045, FSB73_09040, FSB73_12240, FSB73_12245, FSB73_16945, FSB73_10880, FSB73_00315, FSB73_04780.
* Raffinose => Sucrose. Raffinose + H2O <=> D-Galactose + Sucrose (R01103, EC 3.2.1.22). Catalysed by alpha-galactosidase: FSB73_07195, FSB73_21245, FSB73_22740, FSB73_07210, FSB73_08045, FSB73_09040, FSB73_12240, FSB73_12245, FSB73_16945, FSB73_10880, FSB73_00315, FSB73_04780.
* Sucrose => D-Glucose + D-Fructose. Sucrose + H2O <=> D-Fructose + D-Glucose (R00801, EC 3.2.1.20, 3.2.1.26). Catalysed by alpha-glucosidase: FSB73_08380, FSB73_20360, FSB73_20825, FSB73_21205, FSB73_06850, FSB73_07215, FSB73_07780; beta-fructofuranosidase: FSB73_14500.
* Raffinose => Melibiose. Raffinose + H2O <=> Melibiose + D-Fructose (R02410, EC 3.2.1.26). Catalysed by beta-fructofuranosidase: FSB73_14500.
* Melibiose => D-Galactose + D-Glucose. Melibiose + H2O <=> D-Galactose + D-Glucose (R01101, EC 3.2.1.22). Catalysed by alpha-galactosidase: FSB73_07195, FSB73_21245, FSB73_22740, FSB73_07210, FSB73_08045, FSB73_09040, FSB73_12240, FSB73_12245, FSB73_16945, FSB73_10880, FSB73_00315, FSB73_04780.
* Stachyose => D-Galactose + Raffinose. Stachyose + H2O <=> Raffinose + D-Galactose (R03634, EC 3.2.1.22). Catalysed by alpha-galactosidase: FSB73_07195, FSB73_21245, FSB73_22740, FSB73_07210, FSB73_08045, FSB73_09040, FSB73_12240, FSB73_12245, FSB73_16945, FSB73_10880, FSB73_00315, FSB73_04780.
* Stachyose => D-Gal alpha 1->6D-Gal alpha 1->6D-Glucose. Stachyose + H2O <=> D-Gal alpha 1->6D-Gal alpha 1->6D-Glucose + D-Fructose (R03635, EC 3.2.1.26). Catalysed by beta-fructofuranosidase: FSB73_14500.
* D-Gal alpha 1->6D-Gal alpha 1->6D-Glucose => Melibiose + D-Galactose. D-Gal alpha 1->6D-Gal alpha 1->6D-Glucose + H2O <=> D-Galactose + Melibiose (R05549, EC 3.2.1.22). Catalysed by alpha-galactosidase: FSB73_07195, FSB73_21245, FSB73_22740, FSB73_07210, FSB73_08045, FSB73_09040, FSB73_12240, FSB73_12245, FSB73_16945, FSB73_10880, FSB73_00315, FSB73_04780.
* 3-beta-D-Galactosyl-sn-glycerol <=> Glycerol + D-Galactose. 3-beta-D-Galactosyl-sn-glycerol + H2O <=> D-Galactose + Glycerol (R01104, EC 3.2.1.22). Catalysed by alpha-galactosidase: FSB73_07195, FSB73_21245, FSB73_22740, FSB73_07210, FSB73_08045, FSB73_09040, FSB73_12240, FSB73_12245, FSB73_16945, FSB73_10880, FSB73_00315, FSB73_04780.
* Epimelibiose <=> D-Mannose + D-Galactose. Epimelibiose + H2O <=> D-Mannose + D-Galactose (R01329, EC 3.2.1.22). Catalysed by alpha-galactosidase: FSB73_07195, FSB73_21245, FSB73_22740, FSB73_07210, FSB73_08045, FSB73_09040, FSB73_12240, FSB73_12245, FSB73_16945, FSB73_10880, FSB73_00315, FSB73_04780.
* Melibiitol <=> D-Sorbitol + D-Galactose. Melibiitol + H2O <=> D-Sorbitol + D-Galactose (R02926, EC 3.2.1.22). Catalysed by alpha-galactosidase: FSB73_07195, FSB73_21245, FSB73_22740, FSB73_07210, FSB73_08045, FSB73_09040, FSB73_12240, FSB73_12245, FSB73_16945, FSB73_10880, FSB73_00315, FSB73_04780.
